Organism: Trichodelitschia bisporula. Proteins placed by automatic annotation (unreviewed entries).

Sub-pathway: 5-amino-1-(5-phospho-D-ribosyl)imidazole from N(2)-formyl-N(1)-(5-phospho-D-ribosyl)glycinamide
Step 1 of 2: phosphoribosylformylglycinamidine synthase (EC 6.3.5.3). Genes: EJ06DRAFT_527874 (A0A6G1I4I9)
  N(2)-formyl-N(1)-(5-phospho-beta-D-ribosyl)glycinamide + L-glutamine + ATP + H2O = 2-formamido-N(1)-(5-O-phospho-beta-D-ribosyl)acetamidine + L-glutamate + ADP + phosphate + H(+) [RHEA:17129]
Step 2 of 2: phosphoribosylformylglycinamidine cyclo-ligase (EC 6.3.3.1). Genes: EJ06DRAFT_536068 (A0A6G1I6H9)
  2-formamido-N(1)-(5-O-phospho-beta-D-ribosyl)acetamidine + ATP = 5-amino-1-(5-phospho-beta-D-ribosyl)imidazole + ADP + phosphate + H(+) [RHEA:23032]

Sub-pathway: 5-amino-1-(5-phospho-D-ribosyl)imidazole-4-carboxylate from 5-amino-1-(5-phospho-D-ribosyl)imidazole (carboxylase route)
Step 1 of 1: phosphoribosylaminoimidazole carboxylase (EC 4.1.1.21). Genes: EJ06DRAFT_324907 (A0A6G1I4S0)
  5-amino-1-(5-phospho-D-ribosyl)imidazole-4-carboxylate + H(+) = 5-amino-1-(5-phospho-beta-D-ribosyl)imidazole + CO2 [RHEA:10792]

Sub-pathway: 5-amino-1-(5-phospho-D-ribosyl)imidazole-4-carboxamide from 5-amino-1-(5-phospho-D-ribosyl)imidazole-4-carboxylate
Step 2 of 2: adenylosuccinate lyase (EC 4.3.2.2). Genes: EJ06DRAFT_528137 (A0A6G1I547)
  (2S)-2-[5-amino-1-(5-phospho-beta-D-ribosyl)imidazole-4-carboxamido]succinate = 5-amino-1-(5-phospho-beta-D-ribosyl)imidazole-4-carboxamide + fumarate [RHEA:23920]
  N(6)-(1,2-dicarboxyethyl)-AMP = fumarate + AMP [RHEA:16853]

Sub-pathway: IMP from 5-formamido-1-(5-phospho-D-ribosyl)imidazole-4-carboxamide
Step 1 of 1: IMP cyclohydrolase (EC 3.5.4.10); phosphoribosylaminoimidazolecarboxamide formyltransferase (EC 2.1.2.3). Genes: EJ06DRAFT_542109 (A0A6G1I2R8)
  IMP + H2O = 5-formamido-1-(5-phospho-D-ribosyl)imidazole-4-carboxamide [RHEA:18445]
  (6R)-10-formyltetrahydrofolate + 5-amino-1-(5-phospho-beta-D-ribosyl)imidazole-4-carboxamide = 5-formamido-1-(5-phospho-D-ribosyl)imidazole-4-carboxamide + (6S)-5,6,7,8-tetrahydrofolate [RHEA:22192]

Sub-pathway: N(1)-(5-phospho-D-ribosyl)glycinamide from 5-phospho-alpha-D-ribose 1-diphosphate
Step 1 of 2: amidophosphoribosyltransferase (EC 2.4.2.14). Genes: EJ06DRAFT_194902 (A0A6G1I7J1)
  5-phospho-beta-D-ribosylamine + L-glutamate + diphosphate = 5-phospho-alpha-D-ribose 1-diphosphate + L-glutamine + H2O [RHEA:14905]

Not placed at a step:
Member: homoserine kinase (EC 2.7.1.39). Genes: EJ06DRAFT_579365 (A0A6G1I966)
  L-homoserine + ATP = O-phospho-L-homoserine + ADP + H(+) [RHEA:13985]
Other members. Genes: EJ06DRAFT_502186 (A0A6G1IA72)

Pathway: IMP biosynthesis via de novo pathway (purine metabolism) in Trichodelitschia bisporula.
